A KEGG organism pathway
Organism: Corynebacterium marinum (Prokaryotes > Bacteria > Actinomycetota > Corynebacterium)
Projected from a reference pathway through KEGG orthologs, so not all of it need apply to this organism.

Reaction sequence 1 (genes listed for only part of it):
(1) Phenylacetic acid => Phenylacetyl-CoA. ATP + Phenylacetic acid + CoA <=> AMP + Diphosphate + Phenylacetyl-CoA (R02539, EC 6.2.1.30). Catalysed by phenylacetate-CoA ligase: paaK (B840_12160).
(2) Phenylacetyl-CoA => 2-(1,2-Epoxy-1,2-dihydrophenyl)acetyl-CoA. Phenylacetyl-CoA + Oxygen + NADPH + H+ <=> 2-(1,2-Epoxy-1,2-dihydrophenyl)acetyl-CoA + H2O + NADP+ (R09838, EC 1.14.13.149). Catalysed by ring-1,2-phenylacetyl-CoA epoxidase subunit PaaA: paaA (B840_12175); ring-1,2-phenylacetyl-CoA epoxidase subunit PaaB: B840_12180; ring-1,2-phenylacetyl-CoA epoxidase subunit PaaC: B840_12185; ring-1,2-phenylacetyl-CoA epoxidase subunit PaaD: B840_12190; ring-1,2-phenylacetyl-CoA epoxidase subunit PaaE: B840_12195.
(3) 2-(1,2-Epoxy-1,2-dihydrophenyl)acetyl-CoA => 2-Oxepin-2(3H)-ylideneacetyl-CoA. Reaction R09837. No gene is listed for this step.
(4) 2-Oxepin-2(3H)-ylideneacetyl-CoA => 3-Oxo-5,6-dehydrosuberyl-CoA semialdehyde. 2-Oxepin-2(3H)-ylideneacetyl-CoA + H2O <=> 3-Oxo-5,6-dehydrosuberyl-CoA semialdehyde (R09836, EC 3.3.2.12). Catalysed by oxepin-CoA hydrolase / 3-oxo-5,6-dehydrosuberyl-CoA semialdehyde dehydrogenase: paaZ (B840_12225).
(5) 3-Oxo-5,6-dehydrosuberyl-CoA semialdehyde => 3-Oxo-5,6-dehydrosuberyl-CoA. 3-Oxo-5,6-dehydrosuberyl-CoA semialdehyde + NADP+ + H2O <=> 3-Oxo-5,6-dehydrosuberyl-CoA + NADPH + H+ (R09820, EC 1.2.1.91). Catalysed by oxepin-CoA hydrolase / 3-oxo-5,6-dehydrosuberyl-CoA semialdehyde dehydrogenase: paaZ.
(6) 3-Oxo-5,6-dehydrosuberyl-CoA => 5-Carboxy-2-pentenoyl-CoA. Reaction R09839. No gene is listed for this step.
(7) 5-Carboxy-2-pentenoyl-CoA => (3S)-3-Hydroxyadipyl-CoA. 5-Carboxy-2-pentenoyl-CoA + H2O <=> (3S)-3-Hydroxyadipyl-CoA (R06942, EC 4.2.1.17). Catalysed by enoyl-CoA hydratase: echA8 (B840_02560).
(8) (3S)-3-Hydroxyadipyl-CoA => 3-Oxoadipyl-CoA. (3S)-3-Hydroxyadipyl-CoA + NAD+ <=> 3-Oxoadipyl-CoA + NADH + H+ (R06941, EC 1.1.1.157). Catalysed by 3-hydroxybutyryl-CoA dehydrogenase: B840_12215.
(9) 3-Oxoadipyl-CoA => Succinyl-CoA. Reaction R00829. No gene is listed for this step.

Further reactions:
- trans-Cinnamate => cis-3-(3-Carboxyethenyl)-3,5-cyclohexadiene-1,2-diol. trans-Cinnamate + Oxygen + NADH + H+ <=> cis-3-(3-Carboxyethenyl)-3,5-cyclohexadiene-1,2-diol + NAD+ (R06783, EC 1.14.12.19). Catalysed by 3-phenylpropionate/trans-cinnamate dioxygenase ferredoxin reductase component: B840_06165; 3-phenylpropionate/trans-cinnamate dioxygenase ferredoxin component: B840_12305.
- Phenylpropanoate => cis-3-(Carboxy-ethyl)-3,5-cyclo-hexadiene-1,2-diol. Phenylpropanoate + Oxygen + NADH + H+ <=> cis-3-(Carboxy-ethyl)-3,5-cyclo-hexadiene-1,2-diol + NAD+ (R06782, EC 1.14.12.19). Catalysed by 3-phenylpropionate/trans-cinnamate dioxygenase ferredoxin reductase component: B840_06165; 3-phenylpropionate/trans-cinnamate dioxygenase ferredoxin component: B840_12305.
- Phenylacetyl-CoA => Phenylacetic acid. Phenylacetyl-CoA + H2O <=> Phenylacetic acid + CoA (R09840, EC 3.1.2.-). Catalysed by acyl-CoA thioesterase: B840_12170.
- Phenylpyruvate <=> L-Phenylalanine. L-Phenylalanine + 2-Oxoglutarate <=> Phenylpyruvate + L-Glutamate (R00694, EC 2.6.1.9). Catalysed by histidinol-phosphate aminotransferase: hisC (B840_08105), pat (B840_00880).
- 2-Phenylacetamide => Phenylacetic acid. 2-Phenylacetamide + H2O <=> Phenylacetic acid + Ammonia (R02540, EC 3.5.1.4). Catalysed by amidase: B840_11755.
- Phenylethyl alcohol <=> Phenylacetaldehyde. Phenylethyl alcohol + NAD+ <=> Phenylacetaldehyde + NADH + H+ (R02611, EC 1.1.1.90). Catalysed by aryl-alcohol dehydrogenase: B840_09640.

The pathway described above: Phenylalanine metabolism - Corynebacterium marinum
KEGG pathway cmq00360
Class: Metabolism > Amino acid metabolism
